L-homocysteine biosynthesis in Fusarium proliferatum ET1

Class: Amino-acid biosynthesis. Proteins placed by automatic annotation (unreviewed entries).

Sub-pathway: L-homocysteine from S-adenosyl-L-homocysteine
Step 1 of 1: adenosylhomocysteinase (EC 3.13.2.1). Genes: FPRO_10632 (A0A1L7VKJ4)
  S-adenosyl-L-homocysteine + H2O = L-homocysteine + adenosine [RHEA:21708]
